MapMan bin: Chromatin organisation > post-translational histone modification > PRC1 bifunctional histone ubiquitination and methylation reader complex > core components > modification writer component RING1
Species: Triticum turgidum
Database: MapMan bin assignment (PLAZA 5.0)
Identifier: 12.3.6.1.2
Parent bin: Chromatin organisation > post-translational histone modification > PRC1 bifunctional histone ubiquitination and methylation reader complex > core components

Genes assigned to this bin (4):
TRITD3Bv1G183790 TRITD1Bv1G177060 TRITD1Av1G188200 TRITD3Av1G203670
